Organism: Lupinus albus. Proteins placed by automatic annotation (unreviewed entries).

Member: aldose 1-epimerase (EC 5.1.3.3). Genes: Lalb_Chr14g0370601 (A0A6A4PFF4), Lalb_Chr12g0196791 (A0A6A4PKY7), Lalb_Chr02g0159601 (A0A6A4R2U6), Lalb_Chr24g0398161 (A0A6A5LIK6)
  alpha-D-glucose = beta-D-glucose [RHEA:10264]
Member: hexokinase (EC 2.7.1.1). Genes: Lalb_Chr16g0388191 (A0A6A4NVD6), Lalb_Chr09g0331571 (A0A6A4Q1K2), Lalb_Chr05g0223251 (A0A6A5MJR4)
  a D-hexose + ATP = a D-hexose 6-phosphate + ADP + H(+) [RHEA:22740]
  D-fructose + ATP = D-fructose 6-phosphate + ADP + H(+) [RHEA:16125]
Other members. Genes: Lalb_Chr24g0397241 (A0A6A4MQI9), Lalb_Chr20g0119931 (A0A6A4NLA5), Lalb_Chr14g0369861 (A0A6A4PF85), Lalb_Chr14g0371901 (A0A6A4PFV6), Lalb_Chr05g0211461 (A0A6A4QG44), Lalb_Chr09g0320551 (A0A6A5LP30), Lalb_Chr25g0280181 (A0A6A5LTM6), Lalb_Chr16g0385931 (A0A6A5MI54)

Pathway: hexose metabolism (carbohydrate metabolism) in Lupinus albus.
